L-methionine biosynthesis via salvage pathway in Vibrio nigripulchritudo

Class: Amino-acid biosynthesis. Proteins placed by automatic annotation (unreviewed entries).

Sub-pathway: S-methyl-5-thio-alpha-D-ribose 1-phosphate from S-methyl-5'-thioadenosine (hydrolase route)
Step 1 of 2: adenosylhomocysteine nucleosidase (EC 3.2.2.9); methylthioadenosine nucleosidase (EC 3.2.2.16). Genes: pfs (VIBNI_A0268, U4K1Q2)
  S-methyl-5'-thioadenosine + H2O = 5-(methylsulfanyl)-D-ribose + adenine [RHEA:13617]
  5'-deoxyadenosine + H2O = 5-deoxy-D-ribose + adenine [RHEA:29859]
  S-adenosyl-L-homocysteine + H2O = S-(5-deoxy-D-ribos-5-yl)-L-homocysteine + adenine [RHEA:17805]
